MapMan bin: Lipid metabolism > glycerolipid biosynthesis > phosphatidylethanolamine > CDP-ethanolamine pathway > serine decarboxylase
Species: Oryza alta
Database: MapMan bin assignment (PLAZA 5.0)
Identifier: 5.2.4.1.1
Parent bin: Lipid metabolism > glycerolipid biosynthesis > phosphatidylethanolamine > CDP-ethanolamine pathway

Genes assigned to this bin (2):
- GWHGAZTO070525
- GWHGAZTO018915
